A KEGG organism pathway
Organism: Labrenzia sp. THAF35 (Prokaryotes > Bacteria > Alphaproteobacteria > Labrenzia)
The steps and any description are KEGG's general ones. This genome's genes are matched to them by orthology.

Reaction sequence 1 (genes listed for only part of it)
1) Phenylacetic acid => Phenylacetyl-CoA. ATP + Phenylacetic acid + CoA <=> AMP + Diphosphate + Phenylacetyl-CoA (R02539, EC 6.2.1.30). Catalysed by phenylacetate-CoA ligase: paaK (FIU93_20705).
2) Phenylacetyl-CoA => 2-(1,2-Epoxy-1,2-dihydrophenyl)acetyl-CoA. Phenylacetyl-CoA + Oxygen + NADPH + H+ <=> 2-(1,2-Epoxy-1,2-dihydrophenyl)acetyl-CoA + H2O + NADP+ (R09838, EC 1.14.13.149). Catalysed by ring-1,2-phenylacetyl-CoA epoxidase subunit PaaA: paaA (FIU93_20740); ring-1,2-phenylacetyl-CoA epoxidase subunit PaaB: paaB (FIU93_20730); ring-1,2-phenylacetyl-CoA epoxidase subunit PaaC: paaC (FIU93_20725); ring-1,2-phenylacetyl-CoA epoxidase subunit PaaD: paaD (FIU93_20720); ring-1,2-phenylacetyl-CoA epoxidase subunit PaaE: paaE (FIU93_20715).
3) 2-(1,2-Epoxy-1,2-dihydrophenyl)acetyl-CoA <=> 2-Oxepin-2(3H)-ylideneacetyl-CoA (R09837, EC 5.3.3.18). Catalysed by 2-(1,2-epoxy-1,2-dihydrophenyl)acetyl-CoA isomerase: echA3 (FIU93_11230), paaG1 (FIU93_20695).
4) 2-Oxepin-2(3H)-ylideneacetyl-CoA => 3-Oxo-5,6-dehydrosuberyl-CoA semialdehyde. 2-Oxepin-2(3H)-ylideneacetyl-CoA + H2O <=> 3-Oxo-5,6-dehydrosuberyl-CoA semialdehyde (R09836, EC 3.3.2.12). Catalysed by oxepin-CoA hydrolase / 3-oxo-5,6-dehydrosuberyl-CoA semialdehyde dehydrogenase: paaZ2 (FIU93_20710).
5) 3-Oxo-5,6-dehydrosuberyl-CoA semialdehyde => 3-Oxo-5,6-dehydrosuberyl-CoA. 3-Oxo-5,6-dehydrosuberyl-CoA semialdehyde + NADP+ + H2O <=> 3-Oxo-5,6-dehydrosuberyl-CoA + NADPH + H+ (R09820, EC 1.2.1.91). Catalysed by oxepin-CoA hydrolase / 3-oxo-5,6-dehydrosuberyl-CoA semialdehyde dehydrogenase: paaZ2.
6) 3-Oxo-5,6-dehydrosuberyl-CoA => 5-Carboxy-2-pentenoyl-CoA. 3-Oxo-5,6-dehydrosuberyl-CoA + CoA <=> 5-Carboxy-2-pentenoyl-CoA + Acetyl-CoA (R09839, EC 2.3.1.223). Catalysed by 2-(1,2-epoxy-1,2-dihydrophenyl)acetyl-CoA isomerase: echA3, paaG1.
7) 5-Carboxy-2-pentenoyl-CoA => (3S)-3-Hydroxyadipyl-CoA. 5-Carboxy-2-pentenoyl-CoA + H2O <=> (3S)-3-Hydroxyadipyl-CoA (R06942, EC 4.2.1.17). Catalysed by enoyl-CoA hydratase: echA1 (FIU93_04080).
8) (3S)-3-Hydroxyadipyl-CoA => 3-Oxoadipyl-CoA. (3S)-3-Hydroxyadipyl-CoA + NAD+ <=> 3-Oxoadipyl-CoA + NADH + H+ (R06941, EC 1.1.1.157). Catalysed by 3-hydroxybutyryl-CoA dehydrogenase: mmgB1 (FIU93_06220), mmgB2 (FIU93_07050), mmgB3 (FIU93_14190).
9) 3-Oxoadipyl-CoA => Succinyl-CoA. Reaction R00829. No gene is listed for this step.

Further reactions
- trans-Cinnamate => cis-3-(3-Carboxyethenyl)-3,5-cyclohexadiene-1,2-diol. trans-Cinnamate + Oxygen + NADH + H+ <=> cis-3-(3-Carboxyethenyl)-3,5-cyclohexadiene-1,2-diol + NAD+ (R06783, EC 1.14.12.19). Catalysed by 3-phenylpropionate/trans-cinnamate dioxygenase ferredoxin reductase component: thcD (FIU93_08995).
- trans-3-Hydroxycinnamate => trans-2,3-Dihydroxycinnamate. trans-3-Hydroxycinnamate + Oxygen + NADH + H+ <=> trans-2,3-Dihydroxycinnamate + H2O + NAD+ (R06787, EC 1.14.13.127). Catalysed by 3-(3-hydroxy-phenyl)propionate hydroxylase: mhpA1 (FIU93_00130), mhpA2 (FIU93_25800), mhpA3 (FIU93_26335).
- 3-(3-Hydroxyphenyl)propanoic acid => 3-(2,3-Dihydroxyphenyl)propanoate. 3-(3-Hydroxyphenyl)propanoic acid + Oxygen + NADH + H+ <=> 3-(2,3-Dihydroxyphenyl)propanoate + H2O + NAD+ (R06786, EC 1.14.13.127). Catalysed by 3-(3-hydroxy-phenyl)propionate hydroxylase: mhpA1, mhpA2, mhpA3.
- Phenylpropanoate => cis-3-(Carboxy-ethyl)-3,5-cyclo-hexadiene-1,2-diol. Phenylpropanoate + Oxygen + NADH + H+ <=> cis-3-(Carboxy-ethyl)-3,5-cyclo-hexadiene-1,2-diol + NAD+ (R06782, EC 1.14.12.19). Catalysed by 3-phenylpropionate/trans-cinnamate dioxygenase ferredoxin reductase component: thcD.
- Phenylacetyl-CoA => Phenylacetic acid. Phenylacetyl-CoA + H2O <=> Phenylacetic acid + CoA (R09840, EC 3.1.2.-). Catalysed by acyl-CoA thioesterase: paaI (FIU93_20700).
- Phenylpyruvate <=> L-Phenylalanine. L-Phenylalanine + 2-Oxoglutarate <=> Phenylpyruvate + L-Glutamate (R00694, EC 2.6.1.1, 2.6.1.9). Catalysed by aspartate aminotransferase: FIU93_13590; histidinol-phosphate aminotransferase: hisC1 (FIU93_05430), hisC2 (FIU93_06555), hisC3 (FIU93_19560).
- Phenylpyruvate => 2-Hydroxyphenylacetate. Phenylpyruvate + Oxygen <=> 2-Hydroxyphenylacetate + CO2 (R01372, EC 1.13.11.27). Catalysed by 4-hydroxyphenylpyruvate dioxygenase: hpd1 (FIU93_05350).
- D-Phenylalanine <=> Phenylpyruvate. D-Phenylalanine + 2-Oxoglutarate <=> Phenylpyruvate + D-Glutamate (R01582, EC 2.6.1.21). Catalysed by D-alanine transaminase: dat (FIU93_20125).
- 2-Phenylacetamide => Phenylacetic acid. 2-Phenylacetamide + H2O <=> Phenylacetic acid + Ammonia (R02540, EC 3.5.1.4). Catalysed by amidase: amiE (FIU93_29825).
- L-Phenylalanine => N-Acetyl-L-phenylalanine. Acetyl-CoA + L-Phenylalanine <=> CoA + N-Acetyl-L-phenylalanine (R00693, EC 2.3.1.53). Catalysed by L-phenylalanine/L-methionine N-acetyltransferase: bltD (FIU93_25790).
- L-Phenylalanine => 2-Phenylacetamide. L-Phenylalanine + Oxygen <=> 2-Phenylacetamide + CO2 (R00698, EC 1.11.1.21). Catalysed by catalase-peroxidase: katG1 (FIU93_26570).
- L-Phenylalanine => Phenethylamine. L-Phenylalanine <=> Phenethylamine + CO2 (R00699, EC 4.1.1.28). Catalysed by aromatic-L-amino-acid/L-tryptophan decarboxylase: ddc1 (FIU93_03720), ddc2 (FIU93_12310).

This pathway is Phenylalanine metabolism - Labrenzia sp. THAF35.
KEGG pathway labt00360
Class: Metabolism > Amino acid metabolism
